Regulon: LOC107412485 targets (part 3 of 7)
Species: Ziziphus jujuba
Database: PlantRegMap
Product: AP2-like ethylene-responsive transcription factor BBM
Method: promoter scan with the factor's binding motif, no further support

Genes with the motif in their promoter, continued:
LOC107413274, LOC107413275, LOC107413278, LOC107413279, LOC107413280, LOC107413288, LOC107413290, LOC107413291, LOC107413294, LOC107413300, LOC107413304, LOC107413306, LOC107413309, LOC107413310, LOC107413311, LOC107413312, LOC107413313, LOC107413315, LOC107413316, LOC107413317, LOC107413318, LOC107413319, LOC107413320, LOC107413321, LOC107413322,
LOC107413323, LOC107413324, LOC107413325, LOC107413330, LOC107413336, LOC107413338, LOC107413340, LOC107413343, LOC107413346, LOC107413347, LOC107413349, LOC107413350, LOC107413354, LOC107413362, LOC107413364, LOC107413366, LOC107413367, LOC107413369, LOC107413372, LOC107413373, LOC107413377, LOC107413378, LOC107413379, LOC107413380, LOC107413384,
LOC107413396, LOC107413397, LOC107413398, LOC107413403, LOC107413405, LOC107413406, LOC107413407, LOC107413409, LOC107413410, LOC107413411, LOC107413415, LOC107413416, LOC107413417, LOC107413419, LOC107413420, LOC107413422, LOC107413423, LOC107413427, LOC107413428, LOC107413429, LOC107413431, LOC107413432, LOC107413434, LOC107413436, LOC107413437,
LOC107413439, LOC107413440, LOC107413446, LOC107413447, LOC107413449, LOC107413452, LOC107413453, LOC107413456, LOC107413457, LOC107413458, LOC107413459, LOC107413460, LOC107413462, LOC107413463, LOC107413468, LOC107413470, LOC107413471, LOC107413473, LOC107413475, LOC107413477, LOC107413480, LOC107413483, LOC107413484, LOC107413485, LOC107413488,
LOC107413489, LOC107413494, LOC107413496, LOC107413497, LOC107413499, LOC107413500, LOC107413501, LOC107413503, LOC107413505, LOC107413506, LOC107413507, LOC107413508, LOC107413510, LOC107413511, LOC107413512, LOC107413520, LOC107413524, LOC107413525, LOC107413527, LOC107413531, LOC107413534, LOC107413539, LOC107413540, LOC107413543, LOC107413545,
LOC107413546, LOC107413547, LOC107413548, LOC107413550, LOC107413553, LOC107413554, LOC107413555, LOC107413559, LOC107413565, LOC107413567, LOC107413568, LOC107413571, LOC107413573, LOC107413575, LOC107413576, LOC107413579, LOC107413580, LOC107413581, LOC107413582, LOC107413583, LOC107413584, LOC107413587, LOC107413588, LOC107413589, LOC107413590,
LOC107413591, LOC107413594, LOC107413598, LOC107413599, LOC107413600, LOC107413601, LOC107413607, LOC107413608, LOC107413610, LOC107413612, LOC107413613, LOC107413615, LOC107413616, LOC107413620, LOC107413627, LOC107413628, LOC107413634, LOC107413638, LOC107413639, LOC107413645, LOC107413646, LOC107413651, LOC107413652, LOC107413653, LOC107413654,
LOC107413655, LOC107413656, LOC107413657, LOC107413660, LOC107413661, LOC107413662, LOC107413668, LOC107413671, LOC107413672, LOC107413674, LOC107413677, LOC107413678, LOC107413679, LOC107413680, LOC107413681, LOC107413682, LOC107413687, LOC107413690, LOC107413691, LOC107413692, LOC107413695, LOC107413696, LOC107413697, LOC107413698, LOC107413700,
LOC107413703, LOC107413705, LOC107413706, LOC107413709, LOC107413711, LOC107413716, LOC107413720, LOC107413722, LOC107413726, LOC107413729, LOC107413731, LOC107413736, LOC107413741, LOC107413753, LOC107413756, LOC107413758, LOC107413760, LOC107413762, LOC107413764, LOC107413766, LOC107413767, LOC107413771, LOC107413773, LOC107413774, LOC107413775,
LOC107413776, LOC107413777, LOC107413781, LOC107413786, LOC107413787, LOC107413789, LOC107413800, LOC107413804, LOC107413805, LOC107413810, LOC107413812, LOC107413813, LOC107413816, LOC107413818, LOC107413831, LOC107413834, LOC107413840, LOC107413842, LOC107413844, LOC107413847, LOC107413849, LOC107413852, LOC107413853, LOC107413854, LOC107413857,
LOC107413861, LOC107413862, LOC107413864, LOC107413866, LOC107413867, LOC107413870, LOC107413872, LOC107413877, LOC107413879, LOC107413882, LOC107413883, LOC107413884, LOC107413887, LOC107413889, LOC107413891, LOC107413892, LOC107413895, LOC107413896, LOC107413897, LOC107413904, LOC107413907, LOC107413909, LOC107413912, LOC107413914, LOC107413915,
LOC107413917, LOC107413920, LOC107413922, LOC107413927, LOC107413928, LOC107413932, LOC107413933, LOC107413934, LOC107413937, LOC107413939, LOC107413941, LOC107413945, LOC107413946, LOC107413947, LOC107413956, LOC107413957, LOC107413958, LOC107413960, LOC107413961, LOC107413962, LOC107413966, LOC107413967, LOC107413970, LOC107413971, LOC107413973,
LOC107413975, LOC107413976, LOC107413977, LOC107413978, LOC107413979, LOC107413983, LOC107413985, LOC107413987, LOC107413994, LOC107413995, LOC107413996, LOC107413997, LOC107413998, LOC107413999, LOC107414002, LOC107414004, LOC107414006, LOC107414011, LOC107414015, LOC107414016, LOC107414018, LOC107414025, LOC107414027, LOC107414030, LOC107414034,
LOC107414035, LOC107414036, LOC107414038, LOC107414039, LOC107414042, LOC107414044, LOC107414047, LOC107414049, LOC107414050, LOC107414054, LOC107414057, LOC107414064, LOC107414072, LOC107414073, LOC107414074, LOC107414079, LOC107414082, LOC107414083, LOC107414086, LOC107414090, LOC107414092, LOC107414094, LOC107414096, LOC107414098, LOC107414100,
LOC107414101, LOC107414105, LOC107414106, LOC107414108, LOC107414111, LOC107414113, LOC107414114, LOC107414116, LOC107414123, LOC107414126, LOC107414128, LOC107414130, LOC107414131, LOC107414133, LOC107414134, LOC107414141, LOC107414146, LOC107414147, LOC107414150, LOC107414151, LOC107414152, LOC107414159, LOC107414161, LOC107414162, LOC107414163,
LOC107414168, LOC107414173, LOC107414177, LOC107414178, LOC107414179, LOC107414180, LOC107414181, LOC107414182, LOC107414187, LOC107414188, LOC107414191, LOC107414193, LOC107414208, LOC107414209, LOC107414210, LOC107414213, LOC107414214, LOC107414216, LOC107414222, LOC107414223, LOC107414225, LOC107414226, LOC107414227, LOC107414228, LOC107414229,
LOC107414231, LOC107414232, LOC107414233, LOC107414234, LOC107414241, LOC107414242, LOC107414243, LOC107414249, LOC107414251, LOC107414253, LOC107414255, LOC107414261, LOC107414266, LOC107414267, LOC107414269, LOC107414274, LOC107414277, LOC107414280, LOC107414284, LOC107414286, LOC107414291, LOC107414292, LOC107414295, LOC107414297, LOC107414300,
LOC107414301, LOC107414302, LOC107414304, LOC107414306, LOC107414307, LOC107414309, LOC107414311, LOC107414315, LOC107414316, LOC107414317, LOC107414318, LOC107414319, LOC107414320, LOC107414321, LOC107414323, LOC107414324, LOC107414327, LOC107414330, LOC107414332, LOC107414334, LOC107414335, LOC107414338, LOC107414339, LOC107414341, LOC107414342,
LOC107414344, LOC107414348, LOC107414352, LOC107414355, LOC107414359, LOC107414361, LOC107414362, LOC107414363, LOC107414374, LOC107414375, LOC107414377, LOC107414379, LOC107414380, LOC107414385, LOC107414387, LOC107414390, LOC107414391, LOC107414396, LOC107414398, LOC107414400, LOC107414405, LOC107414406, LOC107414407, LOC107414409, LOC107414411,
LOC107414414, LOC107414415, LOC107414417, LOC107414418, LOC107414419, LOC107414421, LOC107414425, LOC107414426, LOC107414427, LOC107414428, LOC107414429, LOC107414431, LOC107414432, LOC107414433, LOC107414436, LOC107414437, LOC107414438, LOC107414441, LOC107414442, LOC107414443, LOC107414445, LOC107414446, LOC107414449, LOC107414450, LOC107414452,
LOC107414454, LOC107414458, LOC107414461, LOC107414462, LOC107414463, LOC107414465, LOC107414466, LOC107414469, LOC107414470, LOC107414472, LOC107414475, LOC107414476, LOC107414481, LOC107414482, LOC107414484, LOC107414485, LOC107414486, LOC107414488, LOC107414489, LOC107414491, LOC107414493, LOC107414495, LOC107414496, LOC107414499, LOC107414502,
LOC107414503, LOC107414504, LOC107414505, LOC107414508, LOC107414509, LOC107414511, LOC107414514, LOC107414516, LOC107414518, LOC107414522, LOC107414524, LOC107414528, LOC107414529, LOC107414530, LOC107414534, LOC107414540, LOC107414541, LOC107414542, LOC107414547, LOC107414559, LOC107414562, LOC107414564, LOC107414565, LOC107414566, LOC107414568,
LOC107414569, LOC107414570, LOC107414572, LOC107414573, LOC107414575, LOC107414577, LOC107414578, LOC107414580, LOC107414583, LOC107414584, LOC107414586, LOC107414587, LOC107414588, LOC107414589, LOC107414597, LOC107414598, LOC107414603, LOC107414610, LOC107414615, LOC107414617, LOC107414619, LOC107414620, LOC107414621, LOC107414625, LOC107414629,
LOC107414632, LOC107414634, LOC107414635, LOC107414638, LOC107414639, LOC107414643, LOC107414645, LOC107414646, LOC107414647, LOC107414649, LOC107414650, LOC107414653, LOC107414654, LOC107414655, LOC107414658, LOC107414660, LOC107414662, LOC107414663, LOC107414664, LOC107414668, LOC107414669, LOC107414670, LOC107414675, LOC107414676, LOC107414678,
LOC107414679, LOC107414681, LOC107414683, LOC107414684, LOC107414693, LOC107414696, LOC107414697, LOC107414698, LOC107414699, LOC107414700, LOC107414705, LOC107414706, LOC107414708, LOC107414709, LOC107414712, LOC107414716, LOC107414720, LOC107414721, LOC107414723, LOC107414724, LOC107414728, LOC107414729, LOC107414732, LOC107414733, LOC107414735,
LOC107414740, LOC107414744, LOC107414745, LOC107414746, LOC107414748, LOC107414749, LOC107414752, LOC107414758, LOC107414759, LOC107414761, LOC107414769, LOC107414770, LOC107414771, LOC107414777, LOC107414778, LOC107414780, LOC107414783, LOC107414784, LOC107414787, LOC107414788, LOC107414790, LOC107414796, LOC107414797, LOC107414799, LOC107414801,
LOC107414804, LOC107414805, LOC107414807, LOC107414813, LOC107414814, LOC107414815, LOC107414822, LOC107414831, LOC107414834, LOC107414835, LOC107414837, LOC107414838, LOC107414839, LOC107414840, LOC107414841, LOC107414842, LOC107414844, LOC107414845, LOC107414848, LOC107414851, LOC107414852, LOC107414855, LOC107414856, LOC107414857, LOC107414858,
LOC107414860, LOC107414864, LOC107414867, LOC107414870, LOC107414872, LOC107414873, LOC107414877, LOC107414879, LOC107414880, LOC107414882, LOC107414883, LOC107414884, LOC107414887, LOC107414889, LOC107414890, LOC107414891, LOC107414893, LOC107414894, LOC107414896, LOC107414897, LOC107414898, LOC107414899, LOC107414901, LOC107414902, LOC107414905,
LOC107414909, LOC107414911, LOC107414913, LOC107414916, LOC107414917, LOC107414919, LOC107414926, LOC107414929, LOC107414931, LOC107414932, LOC107414937, LOC107414939, LOC107414940, LOC107414941, LOC107414943, LOC107414944, LOC107414945, LOC107414946, LOC107414947, LOC107414949, LOC107414950, LOC107414951, LOC107414956, LOC107414957, LOC107414958,
LOC107414962, LOC107414966, LOC107414967, LOC107414968, LOC107414969, LOC107414972, LOC107414973, LOC107414977, LOC107414979, LOC107414980, LOC107414981, LOC107414983, LOC107414984, LOC107414985, LOC107414986, LOC107414989, LOC107414990, LOC107414991, LOC107414993, LOC107414995, LOC107414996, LOC107414997, LOC107414998, LOC107415001, LOC107415003,
LOC107415004, LOC107415005, LOC107415006, LOC107415010, LOC107415011, LOC107415013, LOC107415014, LOC107415016, LOC107415018, LOC107415023, LOC107415025, LOC107415026, LOC107415028, LOC107415029, LOC107415030, LOC107415031, LOC107415035, LOC107415036, LOC107415039, LOC107415041, LOC107415042, LOC107415043, LOC107415045, LOC107415048, LOC107415049,
LOC107415050, LOC107415052, LOC107415058, LOC107415060, LOC107415065, LOC107415067, LOC107415069, LOC107415070, LOC107415072, LOC107415078, LOC107415079, LOC107415080, LOC107415081, LOC107415082, LOC107415083, LOC107415084, LOC107415085, LOC107415088, LOC107415091, LOC107415095, LOC107415097, LOC107415098, LOC107415099, LOC107415101, LOC107415102,
LOC107415103, LOC107415104, LOC107415105, LOC107415106, LOC107415107, LOC107415113, LOC107415123, LOC107415124, LOC107415127, LOC107415128, LOC107415129, LOC107415131, LOC107415132, LOC107415134, LOC107415136, LOC107415139, LOC107415141, LOC107415144, LOC107415145, LOC107415147, LOC107415150, LOC107415152, LOC107415153, LOC107415160, LOC107415161,
LOC107415168, LOC107415175, LOC107415181, LOC107415187, LOC107415189, LOC107415190, LOC107415191, LOC107415193, LOC107415194, LOC107415197, LOC107415198, LOC107415199, LOC107415200, LOC107415201, LOC107415203, LOC107415212, LOC107415214, LOC107415216, LOC107415218, LOC107415223, LOC107415224, LOC107415226, LOC107415229, LOC107415232, LOC107415233,
LOC107415239, LOC107415241, LOC107415245, LOC107415246, LOC107415247, LOC107415248, LOC107415250, LOC107415251, LOC107415253, LOC107415255, LOC107415256, LOC107415257, LOC107415261, LOC107415266, LOC107415268, LOC107415271, LOC107415272, LOC107415281, LOC107415283, LOC107415284, LOC107415285, LOC107415287, LOC107415295, LOC107415297, LOC107415298,
LOC107415299, LOC107415302, LOC107415307, LOC107415309, LOC107415310, LOC107415320, LOC107415329, LOC107415330, LOC107415333, LOC107415334, LOC107415336, LOC107415340, LOC107415341, LOC107415345, LOC107415351, LOC107415354, LOC107415358, LOC107415360, LOC107415364, LOC107415367, LOC107415370, LOC107415372, LOC107415373, LOC107415374, LOC107415375,
LOC107415377, LOC107415379, LOC107415381, LOC107415382, LOC107415383, LOC107415386, LOC107415393, LOC107415395, LOC107415397, LOC107415403, LOC107415404, LOC107415409, LOC107415412, LOC107415414, LOC107415415, LOC107415419, LOC107415420, LOC107415424, LOC107415425, LOC107415428, LOC107415429, LOC107415430, LOC107415431, LOC107415433, LOC107415434,
LOC107415435, LOC107415438, LOC107415440, LOC107415446, LOC107415448, LOC107415449, LOC107415453, LOC107415456, LOC107415457, LOC107415462, LOC107415466, LOC107415468, LOC107415469, LOC107415470, LOC107415472, LOC107415474, LOC107415476, LOC107415480, LOC107415482, LOC107415483, LOC107415484, LOC107415485, LOC107415486, LOC107415488, LOC107415491,
LOC107415493, LOC107415498, LOC107415499, LOC107415504, LOC107415506, LOC107415508, LOC107415509, LOC107415510, LOC107415511, LOC107415512, LOC107415516, LOC107415518, LOC107415523, LOC107415525, LOC107415536, LOC107415537, LOC107415539, LOC107415543, LOC107415544, LOC107415546, LOC107415547, LOC107415550, LOC107415553, LOC107415554, LOC107415556,
LOC107415562, LOC107415564, LOC107415565, LOC107415567, LOC107415572, LOC107415580, LOC107415583, LOC107415585, LOC107415586, LOC107415587, LOC107415589, LOC107415591, LOC107415593, LOC107415594, LOC107415599, LOC107415605, LOC107415606, LOC107415607, LOC107415608, LOC107415609, LOC107415610, LOC107415613, LOC107415615, LOC107415620, LOC107415621,
LOC107415622, LOC107415629, LOC107415632, LOC107415633, LOC107415636, LOC107415637, LOC107415639, LOC107415642, LOC107415647, LOC107415648, LOC107415655, LOC107415658, LOC107415659, LOC107415661, LOC107415662, LOC107415664, LOC107415665, LOC107415666, LOC107415668, LOC107415675, LOC107415678, LOC107415682, LOC107415683, LOC107415685, LOC107415690,
LOC107415691, LOC107415693, LOC107415696, LOC107415697, LOC107415702, LOC107415706, LOC107415707, LOC107415709, LOC107415711, LOC107415712, LOC107415713, LOC107415718, LOC107415719, LOC107415723, LOC107415732, LOC107415733, LOC107415734, LOC107415735, LOC107415747, LOC107415753, LOC107415757, LOC107415759, LOC107415760, LOC107415766, LOC107415767,
LOC107415769, LOC107415770, LOC107415771, LOC107415772, LOC107415775, LOC107415783, LOC107415784, LOC107415787, LOC107415791, LOC107415792, LOC107415793, LOC107415794, LOC107415800, LOC107415801, LOC107415803, LOC107415804, LOC107415805, LOC107415806, LOC107415807, LOC107415808, LOC107415809, LOC107415811, LOC107415812, LOC107415813, LOC107415814,
LOC107415816, LOC107415817, LOC107415819, LOC107415821, LOC107415822, LOC107415828, LOC107415829, LOC107415830, LOC107415835, LOC107415838, LOC107415841, LOC107415844, LOC107415845, LOC107415847, LOC107415848, LOC107415850, LOC107415851, LOC107415852, LOC107415853, LOC107415854, LOC107415855, LOC107415857, LOC107415858, LOC107415861, LOC107415866,
LOC107415868, LOC107415870, LOC107415871, LOC107415872, LOC107415873, LOC107415876, LOC107415882, LOC107415883, LOC107415884, LOC107415886, LOC107415889, LOC107415890, LOC107415892, LOC107415893, LOC107415894, LOC107415896, LOC107415897, LOC107415898, LOC107415903, LOC107415904, LOC107415907, LOC107415914, LOC107415915, LOC107415916, LOC107415917,
LOC107415918, LOC107415920, LOC107415922, LOC107415929, LOC107415933, LOC107415934, LOC107415935, LOC107415936, LOC107415937, LOC107415943, LOC107415944, LOC107415949, LOC107415950, LOC107415953, LOC107415955, LOC107415960, LOC107415961, LOC107415964, LOC107415966, LOC107415968, LOC107415969, LOC107415972, LOC107415973, LOC107415975, LOC107415977,
LOC107415981, LOC107415982, LOC107415983, LOC107415985, LOC107415988, LOC107415990, LOC107415994, LOC107416010, LOC107416012, LOC107416014, LOC107416016, LOC107416021, LOC107416025, LOC107416026, LOC107416029, LOC107416031, LOC107416034, LOC107416036, LOC107416037, LOC107416038, LOC107416040, LOC107416041, LOC107416044, LOC107416047, LOC107416048,
LOC107416049, LOC107416051, LOC107416056, LOC107416057, LOC107416058, LOC107416059, LOC107416062, LOC107416063, LOC107416064, LOC107416065, LOC107416066, LOC107416068, LOC107416069, LOC107416071, LOC107416075, LOC107416076, LOC107416077, LOC107416078, LOC107416079, LOC107416080, LOC107416081, LOC107416082, LOC107416083, LOC107416087, LOC107416090,
LOC107416096, LOC107416097, LOC107416100, LOC107416105, LOC107416111, LOC107416113, LOC107416115, LOC107416116, LOC107416117, LOC107416120, LOC107416122, LOC107416124, LOC107416126, LOC107416127, LOC107416129, LOC107416130, LOC107416131, LOC107416134, LOC107416139, LOC107416143, LOC107416153, LOC107416157, LOC107416158, LOC107416159, LOC107416160,
LOC107416165, LOC107416167, LOC107416168, LOC107416172, LOC107416177, LOC107416178, LOC107416180, LOC107416181, LOC107416182, LOC107416183, LOC107416185, LOC107416186, LOC107416190, LOC107416193, LOC107416195, LOC107416196, LOC107416201, LOC107416204, LOC107416207, LOC107416211, LOC107416213, LOC107416216, LOC107416219, LOC107416223, LOC107416224,
LOC107416230, LOC107416232, LOC107416233, LOC107416234, LOC107416235, LOC107416237, LOC107416239, LOC107416240, LOC107416244, LOC107416247, LOC107416249, LOC107416250, LOC107416252, LOC107416253, LOC107416255, LOC107416259, LOC107416261, LOC107416268, LOC107416269, LOC107416271, LOC107416272, LOC107416273, LOC107416274, LOC107416275, LOC107416276,
LOC107416278, LOC107416281, LOC107416282, LOC107416283, LOC107416284, LOC107416286, LOC107416287, LOC107416289, LOC107416293, LOC107416296, LOC107416299, LOC107416301, LOC107416302, LOC107416306, LOC107416308, LOC107416309, LOC107416317, LOC107416321, LOC107416322, LOC107416323, LOC107416326, LOC107416328, LOC107416329, LOC107416330, LOC107416331,
LOC107416332, LOC107416334, LOC107416340, LOC107416342, LOC107416343, LOC107416344, LOC107416350, LOC107416351, LOC107416353, LOC107416360, LOC107416361, LOC107416362, LOC107416364, LOC107416365, LOC107416366, LOC107416367, LOC107416369, LOC107416373, LOC107416376, LOC107416377, LOC107416378, LOC107416380, LOC107416381, LOC107416382, LOC107416383,
LOC107416386, LOC107416388, LOC107416389, LOC107416393, LOC107416399, LOC107416400, LOC107416403, LOC107416407, LOC107416408, LOC107416409, LOC107416410, LOC107416415, LOC107416417, LOC107416419, LOC107416420, LOC107416421, LOC107416422, LOC107416425, LOC107416426, LOC107416430, LOC107416431, LOC107416432, LOC107416436, LOC107416442, LOC107416444,
LOC107416446, LOC107416447, LOC107416448, LOC107416450, LOC107416455, LOC107416456, LOC107416458, LOC107416459, LOC107416460, LOC107416464, LOC107416465, LOC107416474, LOC107416475, LOC107416479, LOC107416482, LOC107416485, LOC107416487, LOC107416488, LOC107416489, LOC107416490, LOC107416491, LOC107416492, LOC107416494, LOC107416498, LOC107416504,
LOC107416506, LOC107416511, LOC107416514, LOC107416515, LOC107416516, LOC107416517, LOC107416518, LOC107416519, LOC107416523, LOC107416525, LOC107416526, LOC107416527, LOC107416529, LOC107416530, LOC107416531, LOC107416534, LOC107416543, LOC107416545, LOC107416546, LOC107416547, LOC107416551, LOC107416552, LOC107416554, LOC107416556, LOC107416557,
LOC107416558, LOC107416559, LOC107416560, LOC107416561, LOC107416564, LOC107416565, LOC107416568, LOC107416570, LOC107416571, LOC107416572, LOC107416574, LOC107416575, LOC107416576, LOC107416580, LOC107416582, LOC107416583, LOC107416586, LOC107416588, LOC107416589, LOC107416590, LOC107416593, LOC107416595, LOC107416598, LOC107416605, LOC107416615,
LOC107416617, LOC107416618, LOC107416619, LOC107416620, LOC107416623, LOC107416624, LOC107416625, LOC107416626, LOC107416630, LOC107416631, LOC107416632, LOC107416633, LOC107416635, LOC107416637, LOC107416638, LOC107416639, LOC107416641, LOC107416642, LOC107416643, LOC107416645, LOC107416646, LOC107416648, LOC107416651, LOC107416652, LOC107416653,
LOC107416656, LOC107416657, LOC107416658, LOC107416661, LOC107416662, LOC107416663, LOC107416664, LOC107416665, LOC107416666, LOC107416673, LOC107416674, LOC107416683, LOC107416684, LOC107416685, LOC107416694, LOC107416699, LOC107416700, LOC107416702, LOC107416703, LOC107416704, LOC107416705, LOC107416708, LOC107416711, LOC107416712, LOC107416713,
LOC107416714, LOC107416715, LOC107416716, LOC107416717, LOC107416718, LOC107416720, LOC107416724, LOC107416726, LOC107416728, LOC107416729, LOC107416731, LOC107416733, LOC107416735, LOC107416740, LOC107416745, LOC107416746, LOC107416747, LOC107416749, LOC107416751, LOC107416752, LOC107416753, LOC107416754, LOC107416755, LOC107416758, LOC107416759,
LOC107416760, LOC107416765, LOC107416766, LOC107416770, LOC107416771, LOC107416772, LOC107416773, LOC107416775, LOC107416777, LOC107416781, LOC107416782, LOC107416783, LOC107416784, LOC107416785, LOC107416787, LOC107416789, LOC107416792, LOC107416795, LOC107416798, LOC107416800, LOC107416801, LOC107416803, LOC107416805, LOC107416806, LOC107416807,
LOC107416809, LOC107416813, LOC107416814, LOC107416819, LOC107416820, LOC107416821, LOC107416822, LOC107416825, LOC107416827, LOC107416830, LOC107416832, LOC107416833, LOC107416834, LOC107416835, LOC107416836, LOC107416838, LOC107416840, LOC107416841, LOC107416842, LOC107416845, LOC107416850, LOC107416852, LOC107416855, LOC107416857, LOC107416858,
LOC107416859, LOC107416860, LOC107416867, LOC107416870, LOC107416871, LOC107416872, LOC107416873, LOC107416876, LOC107416879, LOC107416887, LOC107416889, LOC107416892, LOC107416895, LOC107416897, LOC107416898, LOC107416902, LOC107416903, LOC107416904, LOC107416905, LOC107416906, LOC107416907, LOC107416909, LOC107416911, LOC107416915, LOC107416916,
LOC107416917, LOC107416919, LOC107416921, LOC107416928, LOC107416929, LOC107416930, LOC107416934, LOC107416937, LOC107416940, LOC107416942, LOC107416944, LOC107416947, LOC107416951, LOC107416952, LOC107416953, LOC107416954, LOC107416955, LOC107416958, LOC107416960, LOC107416961, LOC107416965, LOC107416966, LOC107416967, LOC107416972, LOC107416978,
LOC107416984, LOC107416986, LOC107416988, LOC107417000, LOC107417005, LOC107417006, LOC107417014, LOC107417018, LOC107417022, LOC107417024, LOC107417026, LOC107417029, LOC107417030, LOC107417035, LOC107417036, LOC107417039, LOC107417042, LOC107417046, LOC107417047, LOC107417051, LOC107417055, LOC107417056, LOC107417058, LOC107417059, LOC107417066,
LOC107417070, LOC107417073, LOC107417074, LOC107417077, LOC107417078, LOC107417084, LOC107417086, LOC107417088, LOC107417093, LOC107417098, LOC107417100, LOC107417101, LOC107417102, LOC107417103, LOC107417104, LOC107417106, LOC107417108, LOC107417109, LOC107417111, LOC107417112, LOC107417113, LOC107417117, LOC107417120, LOC107417122, LOC107417126,
LOC107417127, LOC107417128, LOC107417133, LOC107417135, LOC107417136, LOC107417137, LOC107417138, LOC107417144, LOC107417149, LOC107417154, LOC107417157, LOC107417161, LOC107417162, LOC107417171, LOC107417180, LOC107417181, LOC107417185, LOC107417188, LOC107417189, LOC107417191, LOC107417195, LOC107417199, LOC107417200, LOC107417204, LOC107417205,
LOC107417206, LOC107417207, LOC107417209, LOC107417211, LOC107417212, LOC107417214, LOC107417215, LOC107417218, LOC107417219, LOC107417221, LOC107417223, LOC107417226, LOC107417228, LOC107417230, LOC107417231, LOC107417232, LOC107417234, LOC107417236, LOC107417237, LOC107417238, LOC107417240, LOC107417241, LOC107417242, LOC107417243, LOC107417244,
LOC107417246, LOC107417248, LOC107417250, LOC107417254, LOC107417256, LOC107417257, LOC107417258, LOC107417262, LOC107417263, LOC107417272, LOC107417274, LOC107417280, LOC107417281, LOC107417288, LOC107417289, LOC107417291, LOC107417294, LOC107417296, LOC107417298, LOC107417299, LOC107417302, LOC107417304, LOC107417307, LOC107417308, LOC107417310,
LOC107417311, LOC107417314, LOC107417315, LOC107417317, LOC107417318, LOC107417319, LOC107417320, LOC107417323, LOC107417324, LOC107417325, LOC107417326, LOC107417327, LOC107417328, LOC107417329, LOC107417331, LOC107417332, LOC107417334, LOC107417336, LOC107417338, LOC107417339, LOC107417340, LOC107417345, LOC107417349, LOC107417351, LOC107417353,
LOC107417354, LOC107417356, LOC107417357, LOC107417358, LOC107417360, LOC107417362, LOC107417363, LOC107417364, LOC107417365, LOC107417366, LOC107417367, LOC107417368, LOC107417370, LOC107417371, LOC107417373, LOC107417374, LOC107417375, LOC107417376, LOC107417377, LOC107417378, LOC107417379, LOC107417380, LOC107417381, LOC107417383, LOC107417387,
LOC107417389, LOC107417390, LOC107417391, LOC107417395, LOC107417396, LOC107417397, LOC107417399, LOC107417401, LOC107417402, LOC107417404, LOC107417405, LOC107417410, LOC107417411, LOC107417416, LOC107417417, LOC107417421, LOC107417422, LOC107417423, LOC107417424, LOC107417425, LOC107417428, LOC107417429, LOC107417430, LOC107417432, LOC107417435,
LOC107417439, LOC107417440, LOC107417441, LOC107417443, LOC107417445, LOC107417446, LOC107417447, LOC107417449, LOC107417451, LOC107417454, LOC107417459, LOC107417460, LOC107417461, LOC107417464, LOC107417465, LOC107417467, LOC107417468, LOC107417469, LOC107417471, LOC107417472, LOC107417478, LOC107417482, LOC107417484, LOC107417490, LOC107417495,
LOC107417502, LOC107417506, LOC107417507, LOC107417509, LOC107417510, LOC107417513, LOC107417515, LOC107417520, LOC107417524, LOC107417531, LOC107417533, LOC107417535, LOC107417541, LOC107417543, LOC107417544, LOC107417548, LOC107417550, LOC107417551, LOC107417553, LOC107417554, LOC107417555, LOC107417556, LOC107417557, LOC107417558, LOC107417560,
LOC107417561, LOC107417562, LOC107417564, LOC107417569, LOC107417573, LOC107417575, LOC107417584, LOC107417590, LOC107417600, LOC107417602, LOC107417604, LOC107417606, LOC107417608, LOC107417609, LOC107417610, LOC107417614, LOC107417615, LOC107417616, LOC107417620, LOC107417624, LOC107417627, LOC107417628, LOC107417630, LOC107417635, LOC107417636,
LOC107417637, LOC107417638, LOC107417642, LOC107417645, LOC107417646, LOC107417650, LOC107417654, LOC107417655, LOC107417657, LOC107417658, LOC107417661, LOC107417662, LOC107417663, LOC107417670, LOC107417673, LOC107417674, LOC107417678, LOC107417679, LOC107417681, LOC107417682, LOC107417684, LOC107417688, LOC107417691, LOC107417693, LOC107417696,
LOC107417697, LOC107417699, LOC107417700, LOC107417703, LOC107417704, LOC107417706, LOC107417712, LOC107417713, LOC107417714, LOC107417715, LOC107417716, LOC107417718, LOC107417729, LOC107417733, LOC107417734, LOC107417740, LOC107417747, LOC107417751, LOC107417752, LOC107417756, LOC107417757, LOC107417761, LOC107417764, LOC107417767, LOC107417768,
LOC107417769, LOC107417770, LOC107417772, LOC107417778, LOC107417780, LOC107417783, LOC107417785, LOC107417788, LOC107417790, LOC107417791, LOC107417794, LOC107417795, LOC107417797, LOC107417799, LOC107417802, LOC107417804, LOC107417807, LOC107417808, LOC107417809, LOC107417810, LOC107417811, LOC107417816, LOC107417820, LOC107417825, LOC107417826
